Organism: Brevibacterium linens. Proteins placed by automatic annotation (unreviewed entries).

Sub-pathway: 2-hydroxy-3-oxobutyl phosphate from D-ribulose 5-phosphate
Step 1 of 1: 3,4-dihydroxy-2-butanone-4-phosphate synthase (EC 4.1.99.12); GTP cyclohydrolase II (EC 3.5.4.25). Genes: ribA (AE0388_3398, A0A0B8ZYF5)
  D-ribulose 5-phosphate = (2S)-2-hydroxy-3-oxobutyl phosphate + formate + H(+) [RHEA:18457]
  GTP + 4 H2O = 2,5-diamino-6-hydroxy-4-(5-phosphoribosylamino)-pyrimidine + formate + 2 phosphate + 3 H(+) [RHEA:23704]

Sub-pathway: 5-amino-6-(D-ribitylamino)uracil from GTP
Step 1 of 4: GTP cyclohydrolase II (EC 3.5.4.25). Genes: ribA (AE0388_0816, A0A0B9A4Z6)
  GTP + 4 H2O = 2,5-diamino-6-hydroxy-4-(5-phosphoribosylamino)-pyrimidine + formate + 2 phosphate + 3 H(+) [RHEA:23704]
Step 2 of 4: diaminohydroxyphosphoribosylaminopyrimidine deaminase (EC 3.5.4.26); 5-amino-6-(5-phosphoribosylamino)uracil reductase (EC 1.1.1.193). Genes: AE0388_3400 (A0A0B9A7D1)
  2,5-diamino-6-hydroxy-4-(5-phosphoribosylamino)-pyrimidine + H2O + H(+) = 5-amino-6-(5-phospho-D-ribosylamino)uracil + NH4(+) [RHEA:21868]
  5-amino-6-(5-phospho-D-ribitylamino)uracil + NADP(+) = 5-amino-6-(5-phospho-D-ribosylamino)uracil + NADPH + H(+) [RHEA:17845]

Sub-pathway: riboflavin from 2-hydroxy-3-oxobutyl phosphate and 5-amino-6-(D-ribitylamino)uracil
Step 1 of 2: 6,7-dimethyl-8-ribityllumazine synthase (EC 2.5.1.78). Genes: ribH (AE0388_3397, A0A0B9APR5)
  (2S)-2-hydroxy-3-oxobutyl phosphate + 5-amino-6-(D-ribitylamino)uracil = 6,7-dimethyl-8-(1-D-ribityl)lumazine + phosphate + 2 H2O + H(+) [RHEA:26152]

Pathway: riboflavin biosynthesis (cofactor biosynthesis) in Brevibacterium linens.
